MapMan bin: Photosynthesis > photophosphorylation > photosystem I > PS-I complex > component PsaH
Species: Ostreococcus lucimarinus
Database: MapMan bin assignment (Mercator4 X4, Ensembl Plants 39)
Identifier: 1.1.4.2.8
Parent bin: Photosynthesis > photophosphorylation > photosystem I > PS-I complex

Genes assigned to this bin (2):
- psaH (psaH, PSI-H, subunit VI, photosystem I polypeptide)
- psaHa (psaH, PSI-H, subunit VI, photosystem I polypeptide)
